Pathway: Ribosome biogenesis in eukaryotes - Dermatophilus congolensis
KEGG pathway dco03008
Organism: Dermatophilus congolensis (Prokaryotes > Bacteria > Actinomycetota > Dermatophilus)
Projected from a reference pathway through KEGG orthologs, so not all of it need apply to this organism.
Class: Genetic Information Processing > Translation

Ribosomes are the cellular factories responsible for making proteins. In eukaryotes, ribosome biogenesis involves the production and correct assembly of four rRNAs and about 80 ribosomal proteins. It requires hundreds of factors not present in the mature particle. In the absence of these proteins, ribosome biogenesis is stalled and cell growth is terminated even under optimal growth conditions. The primary pre-rRNA transcript is assembled into the 90S pre-ribosome, which contains both 40S and 60S assembly factors. Within this complex, the pre-rRNA is cleaved. pre-60S ribosomes are subjected to several sequential processing steps in the nucleoplasm involving numerous assembly intermediates before it is exported to the cytoplasm and matured into the 60S ribosomal subunit. The pre-40S ribosome is matured to the small ribosomal subunit in the cytoplasm by cleavage.

Genes
rnc (SAMEA4475696_1057): Ribonuclease 3 [K03685; EC 3.1.26.3]
orn (SAMEA4475696_1372): Oligoribonuclease [K13288; EC 3.1.-.-]
